Ribosome 30S subunit in Hahella chejuensis KCTC 2396

Genome GCF_000012985.1 (Gammaproteobacteria); 21 of 21 orthologous groups present.

- RpsA, Ribosomal protein S1 (COG0539): HCH_RS22365 (WP_011398733.1, 559 aa)
- RpsB, Ribosomal protein S2 (COG0052): HCH_RS23590 (WP_011398991.1, 253 aa)
- RpsC, Ribosomal protein S3 (COG0092): HCH_RS27930 (WP_011399914.1, 227 aa)
- RpsD, Ribosomal protein S4 or related protein (COG0522): HCH_RS27845 (WP_011399896.1, 206 aa)
- RpsE, Ribosomal protein S5 (COG0098): HCH_RS27875 (WP_011399903.1, 167 aa)
- RpsF, Ribosomal protein S6 (COG0360): HCH_RS07740 (WP_011395631.1, 142 aa)
- RpsG, Ribosomal protein S7 (COG0049): HCH_RS27980 (WP_011399924.1, 156 aa)
- RpsH, Ribosomal protein S8 (COG0096): HCH_RS27890 (WP_011399906.1, 130 aa)
- RpsI, Ribosomal protein S9 (COG0103): HCH_RS26495 (WP_011399610.1, 130 aa)
- RpsJ, Ribosomal protein S10 (COG0051): HCH_RS27965 (WP_011399921.1, 103 aa)
- RpsK, Ribosomal protein S11 (COG0100): HCH_RS27850 (WP_011399897.1, 129 aa)
- RpsL, Ribosomal protein S12 (COG0048): HCH_RS27985 (WP_011399925.1, 124 aa)
- RpsM, Ribosomal protein S13 (COG0099): HCH_RS27855 (WP_011399898.1, 118 aa)
- RpsN, Ribosomal protein S14 (COG0199): HCH_RS27895 (WP_011399907.1, 101 aa)
- RpsO, Ribosomal protein S15P/S13E (COG0184): HCH_RS05590 (WP_011395187.1, 89 aa)
- RpsP, Ribosomal protein S16 (COG0228): HCH_RS08025 (WP_041598502.1, 79 aa)
- RpsQ, Ribosomal protein S17 (COG0186): HCH_RS27915 (WP_011399911.1, 88 aa)
- RpsR, Ribosomal protein S18 (COG0238): HCH_RS07745 (WP_011395632.1, 76 aa)
- RpsS, Ribosomal protein S19 (COG0185): HCH_RS27940 (WP_011399916.1, 91 aa)
- RpsT, Ribosomal protein S20 (COG0268): HCH_RS26705 (WP_011399647.1, 89 aa)
- RpsU, Ribosomal protein S21 (COG0828): HCH_RS28275 (WP_011399974.1, 71 aa)
